XMP biosynthesis via salvage pathway in [Clostridium] aminophilum

Class: Purine metabolism. Proteins placed by automatic annotation (unreviewed entries).

Sub-pathway: XMP from xanthine
Step 1 of 1: xanthine phosphoribosyltransferase (EC 2.4.2.22). Genes: xpt (SAMN04487771_101315, A0A1I0DL82)
  XMP + diphosphate = xanthine + 5-phospho-alpha-D-ribose 1-diphosphate [RHEA:10800]
